Protein translocation > plasmodesmata intercellular trafficking > regulatory protein (MPB2C)
Magnolia biondii, MapMan bin assignment (PLAZA 5.0)

Identifier: 23.6.2
Parent bin: Protein translocation > plasmodesmata intercellular trafficking

Genes assigned to this bin (1):
- MBI14_g08108_MAGBIO
